A KEGG organism pathway
Organism: Sporomusa sphaeroides (Prokaryotes > Bacteria > other Bacillota > Sporomusa)
The steps and any description are KEGG's general ones. This genome's genes are matched to them by orthology.

Genes:
* ddlB (SPSPH_016460): (GenBank) D-alanine--D-alanine ligase B [K01921; EC 6.3.2.4]
* alr1 (SPSPH_001040): (GenBank) Alanine racemase 1 [K01775; EC 5.1.1.1]
* murF (SPSPH_016390): (GenBank) UDP-N-acetylmuramoyl-tripeptide--D-alanyl-D-alanine ligase [K01929; EC 6.3.2.10]
* mraY (SPSPH_016400): (GenBank) Phospho-N-acetylmuramoyl-pentapeptide-transferase [K01000; EC 2.7.8.13]
* murG (SPSPH_016430): (GenBank) UDP-N-acetylglucosamine--N-acetylmuramyl-(pentapeptide) pyrophosphoryl-undecaprenol N-acetylglucosamine transferase [K02563; EC 2.4.1.227]

Name of this pathway: Vancomycin resistance - Sporomusa sphaeroides
KEGG pathway ssph01502
Class: Human Diseases > Drug resistance: antimicrobial
